IMP biosynthesis via de novo pathway in Candidatus Enterococcus testudinis

Class: Purine metabolism. Proteins placed by automatic annotation (unreviewed entries).

Sub-pathway: IMP from 5-formamido-1-(5-phospho-D-ribosyl)imidazole-4-carboxamide
Step 1 of 1: IMP cyclohydrolase (EC 3.5.4.10); phosphoribosylaminoimidazolecarboxamide formyltransferase (EC 2.1.2.3). Genes: purH (A5886_001758, A0A242A717)
  IMP + H2O = 5-formamido-1-(5-phospho-D-ribosyl)imidazole-4-carboxamide [RHEA:18445]
  (6R)-10-formyltetrahydrofolate + 5-amino-1-(5-phospho-beta-D-ribosyl)imidazole-4-carboxamide = 5-formamido-1-(5-phospho-D-ribosyl)imidazole-4-carboxamide + (6S)-5,6,7,8-tetrahydrofolate [RHEA:22192]

Sub-pathway: N(1)-(5-phospho-D-ribosyl)glycinamide from 5-phospho-alpha-D-ribose 1-diphosphate
Step 1 of 2: amidophosphoribosyltransferase (EC 2.4.2.14). Genes: purF (A5886_001761, A0A242A7U4)
  5-phospho-beta-D-ribosylamine + L-glutamate + diphosphate = 5-phospho-alpha-D-ribose 1-diphosphate + L-glutamine + H2O [RHEA:14905]
Step 2 of 2: phosphoribosylamine--glycine ligase (EC 6.3.4.13). Genes: purD (A5886_001757, A0A242A6Y6)
  5-phospho-beta-D-ribosylamine + glycine + ATP = N(1)-(5-phospho-beta-D-ribosyl)glycinamide + ADP + phosphate + H(+) [RHEA:17453]

Sub-pathway: N(2)-formyl-N(1)-(5-phospho-D-ribosyl)glycinamide from N(1)-(5-phospho-D-ribosyl)glycinamide (10-formyl THF route)
Step 1 of 1: phosphoribosylglycinamide formyltransferase 1 (EC 2.1.2.2). Genes: purN (A5886_001759, A0A242A7H5)
  N(1)-(5-phospho-beta-D-ribosyl)glycinamide + (6R)-10-formyltetrahydrofolate = N(2)-formyl-N(1)-(5-phospho-beta-D-ribosyl)glycinamide + (6S)-5,6,7,8-tetrahydrofolate + H(+) [RHEA:15053]

Sub-pathway: 5-amino-1-(5-phospho-D-ribosyl)imidazole from N(2)-formyl-N(1)-(5-phospho-D-ribosyl)glycinamide
Step 1 of 2: phosphoribosylformylglycinamidine synthase (EC 6.3.5.3). Genes: purS (A5886_001764, A0A242A6L9), purL (A5886_001762, A0A242A6N3)
  N(2)-formyl-N(1)-(5-phospho-beta-D-ribosyl)glycinamide + L-glutamine + ATP + H2O = 2-formamido-N(1)-(5-O-phospho-beta-D-ribosyl)acetamidine + L-glutamate + ADP + phosphate + H(+) [RHEA:17129]
Step 1 of 2: phosphoribosylformylglycinamidine synthase (EC 6.3.5.3); glutaminase (EC 3.5.1.2). Genes: purQ (A5886_001763, A0A242A6M1)
  N(2)-formyl-N(1)-(5-phospho-beta-D-ribosyl)glycinamide + L-glutamine + ATP + H2O = 2-formamido-N(1)-(5-O-phospho-beta-D-ribosyl)acetamidine + L-glutamate + ADP + phosphate + H(+) [RHEA:17129]
  L-glutamine + H2O = L-glutamate + NH4(+) [RHEA:15889]
Step 2 of 2: phosphoribosylformylglycinamidine cyclo-ligase (EC 6.3.3.1). Genes: purM (A5886_001760, A0A242A6V1)
  2-formamido-N(1)-(5-O-phospho-beta-D-ribosyl)acetamidine + ATP = 5-amino-1-(5-phospho-beta-D-ribosyl)imidazole + ADP + phosphate + H(+) [RHEA:23032]

Sub-pathway: 5-amino-1-(5-phospho-D-ribosyl)imidazole-4-carboxylate from 5-amino-1-(5-phospho-D-ribosyl)imidazole (N5-CAIR route)
Step 1 of 2: 5-(carboxyamino)imidazole ribonucleotide synthase (EC 6.3.4.18). Genes: purK (A5886_001770, A0A242A6W1)
  5-amino-1-(5-phospho-beta-D-ribosyl)imidazole + hydrogencarbonate + ATP = 5-carboxyamino-1-(5-phospho-D-ribosyl)imidazole + ADP + phosphate + 2 H(+) [RHEA:19317]
Step 2 of 2: 5-(carboxyamino)imidazole ribonucleotide mutase (EC 5.4.99.18). Genes: purE (A5886_001771, A0A242A7V5)
  5-carboxyamino-1-(5-phospho-D-ribosyl)imidazole + H(+) = 5-amino-1-(5-phospho-D-ribosyl)imidazole-4-carboxylate [RHEA:13193]

Sub-pathway: 5-amino-1-(5-phospho-D-ribosyl)imidazole-4-carboxamide from 5-amino-1-(5-phospho-D-ribosyl)imidazole-4-carboxylate
Step 1 of 2: phosphoribosylaminoimidazolesuccinocarboxamide synthase (EC 6.3.2.6). Genes: purC (A5886_001765, A0A242A6M0)
  5-amino-1-(5-phospho-D-ribosyl)imidazole-4-carboxylate + L-aspartate + ATP = (2S)-2-[5-amino-1-(5-phospho-beta-D-ribosyl)imidazole-4-carboxamido]succinate + ADP + phosphate + 2 H(+) [RHEA:22628]
Step 2 of 2: adenylosuccinate lyase (EC 4.3.2.2). Genes: A5886_001769 (A0A242A7I5)
  N(6)-(1,2-dicarboxyethyl)-AMP = fumarate + AMP [RHEA:16853]
  (2S)-2-[5-amino-1-(5-phospho-beta-D-ribosyl)imidazole-4-carboxamido]succinate = 5-amino-1-(5-phospho-beta-D-ribosyl)imidazole-4-carboxamide + fumarate [RHEA:23920]
